Organism: Oryza brachyantha
Source: MapMan bin assignment (PLAZA 5.0)

Genes assigned to this bin (2):
- OB02G31160
- OB04G24970

MapMan bin: Solute transport > channels > MCU calcium uniporter complex > regulator component MICU
Identifier: 24.3.15.2
Parent bin: Solute transport > channels > MCU calcium uniporter complex
